Pathway: Tyrosine metabolism - Aerococcus urinaehominis
KEGG pathway auh00350
Organism: Aerococcus urinaehominis (Prokaryotes > Bacteria > Bacilli > Aerococcus)
Projected from a reference pathway through KEGG orthologs, so not all of it need apply to this organism.
Class: Metabolism > Amino acid metabolism

Reactions:
* L-Tyrosine <=> 3-(4-Hydroxyphenyl)pyruvate. L-Tyrosine + 2-Oxoglutarate <=> 3-(4-Hydroxyphenyl)pyruvate + L-Glutamate (R00734, EC 2.6.1.1). Catalysed by aspartate aminotransferase: AWM75_01420.
* 3,4-Dihydroxyphenylethyleneglycol <=> 3,4-Dihydroxymandelaldehyde. 3,4-Dihydroxyphenylethyleneglycol + NAD+ <=> 3,4-Dihydroxymandelaldehyde + NADH + H+ (R04880, EC 1.1.1.1). Catalysed by acetaldehyde dehydrogenase / alcohol dehydrogenase: AWM75_01495; alcohol dehydrogenase, propanol-preferring: adhP (AWM75_01675).
